Organism: Digitaria exilis
Source: MapMan bin assignment (PLAZA 5.0)

Genes assigned to this bin (5):
Dexi3A01G0019460, Dexi3A01G0034260, Dexi3B01G0019980, Dexi5B01G0028950, Dexi8B01G0006540

MapMan bin: Protein homeostasis > autophagy > nucleation complexes > auxiliary ATG6-stability component TRAF1
Identifier: 19.3.2.3
Parent bin: Protein homeostasis > autophagy > nucleation complexes
